7,8-dihydroneopterin triphosphate biosynthesis in Wallemia mellicola CBS 633.66

Class: Cofactor biosynthesis. Proteins placed by automatic annotation (unreviewed entries).

Other members. Genes: WALSEDRAFT_60575 (I4YAV2)
